Organism: Oryza sativa ssp. indica
Source: MapMan bin assignment (PLAZA 5.0)

Genes assigned to this bin (1):
- OsR498G1119939800.01

MapMan bin: Protein biosynthesis > translation initiation > Pre-Initiation Complex (PIC) module > eIF2 Met-tRNA binding factor activity > eIF2-regulatory factor (eIF5C)
Identifier: 17.4.1.2.4
Parent bin: Protein biosynthesis > translation initiation > Pre-Initiation Complex (PIC) module > eIF2 Met-tRNA binding factor activity
